2-deoxy-D-ribose 1-phosphate degradation in Ameiurus melas

Class: Carbohydrate degradation. Proteins placed by automatic annotation (unreviewed entries).

Sub-pathway: D-glyceraldehyde 3-phosphate and acetaldehyde from 2-deoxy-alpha-D-ribose 1-phosphate
Step 2 of 2: deoxyribose-phosphate aldolase (EC 4.1.2.4). Genes: AMELA_G00181680 (A0A7J6AAD7)
  2-deoxy-D-ribose 5-phosphate = D-glyceraldehyde 3-phosphate + acetaldehyde [RHEA:12821]
